ecModel_batch_curated (Yeast-Species-GEMs, ec_Naumovozyma_castellii_GEM): Biosynthesis of antibiotics (part 1 of 3)
Organism: Naumovozyma castellii
480 reactions and 199 genes.

1. acetyl-CoA C-acyltransferase (palmitoyl-CoA) (r_0100), EC 2.3.1.16
   3-oxooctadecanoyl-CoA + CoA -> acetyl-CoA + palmitoyl-CoA  (peroxisome)
   Genes: Naumovozyma_castellii@Seq_3382

2. citrate synthase, peroxisomal (r_0301), EC 2.3.3.16
   acetyl-CoA + H2O + oxaloacetate -> citrate + CoA + H+  (peroxisome)
   Genes: G0VDD3_NAUCC

3. acetyl-CoA C-acyltransferase (tetracosanoyl-CoA) (r_0101), EC 2.3.1.16
   3-oxohexacosanoyl-CoA + CoA -> acetyl-CoA + tetracosanoyl-CoA  (peroxisome)
   Genes: Naumovozyma_castellii@Seq_3382

4. acetyl-CoA C-acyltransferase (myristoyl-CoA) (r_0102), EC 2.3.1.16
   3-oxopalmitoyl-CoA + CoA -> acetyl-CoA + myristoyl-CoA  (peroxisome)
   Genes: Naumovozyma_castellii@Seq_3382

5. acetyl-CoA C-acyltransferase (lauroyl-CoA) (r_0105), EC 2.3.1.16
   3-oxotetradecanoyl-CoA + CoA -> acetyl-CoA + lauroyl-CoA  (peroxisome)
   Genes: Naumovozyma_castellii@Seq_3382

6. acetyl-CoA C-acyltransferase (octanoyl-CoA) (r_0106), EC 2.3.1.16
   3-oxodecanoyl-CoA + CoA -> acetyl-CoA + octanoyl-CoA  (peroxisome)
   Genes: Naumovozyma_castellii@Seq_3382

7. acetyl-CoA C-acyltransferase (decanoyl-CoA) (r_0107), EC 2.3.1.16
   3-oxolauroyl-CoA + CoA -> acetyl-CoA + decanoyl-CoA  (peroxisome)
   Genes: Naumovozyma_castellii@Seq_3382

8. adenosine monophosphate deaminase (r_0143), EC 3.5.4.6
   AMP + H+ + H2O -> ammonium + IMP  (cytoplasm)
   Genes: G0VJB6_NAUCC

9. inosine monophosphate cyclohydrolase (reversible) (r_0570_REV), EC 2.1.2.3, 3.5.4.10
   H2O + IMP -> phosphoribosyl-formamido-carboxamide  (cytoplasm)
   Genes: NCAS0F01880 [G0VGQ1_NAUCC] or NCAS0F01880 [G0VGQ1_NAUCC]

10. inosine monophosphate cyclohydrolase (r_0570), EC 2.1.2.3, 3.5.4.10
   phosphoribosyl-formamido-carboxamide -> H2O + IMP  (cytoplasm)
   Genes: NCAS0F01880 [G0VGQ1_NAUCC] or NCAS0F01880 [G0VGQ1_NAUCC]

11. phosphoribosylaminoimidazolecarboxamide formyltransferase (reversible) (r_0912_REV), EC 2.1.2.3, 3.5.4.10
   phosphoribosyl-formamido-carboxamide + THF -> 10-formyl-THF + AICAR  (cytoplasm)
   Genes: NCAS0F01880 [G0VGQ1_NAUCC] or NCAS0F01880 [G0VGQ1_NAUCC]

12. glycinamide ribotide transformylase (r_0499), EC 2.1.2.2
   10-formyl-THF + 5-phospho-ribosyl-glycineamide -> 5'-phosphoribosyl-N-formylglycineamide + H+ + THF  (cytoplasm)
   Genes: G0V8G8_NAUCC

13. 5'-phosphoribosylformyl glycinamidine synthetase (r_0079), EC 6.3.5.3
   5'-phosphoribosyl-N-formylglycineamide + ATP + H2O + L-glutamine -> 5'-phosphoribosyl-N-formylglycineamidine + ADP + H+ + L-glutamate + phosphate  (cytoplasm)
   Genes: G0V5P5_NAUCC

14. phopshoribosylaminoimidazole synthetase (r_0855), EC 6.3.3.1, 6.3.4.13
   5'-phosphoribosyl-N-formylglycineamidine + ATP -> 5'-phosphoribosyl-5-aminoimidazole + ADP + 2 H+ + phosphate  (cytoplasm)
   Genes: G0VF37_NAUCC

15. glutamate 5-kinase (r_0468), EC 2.7.2.11
   ATP + L-glutamate -> ADP + L-gamma-glutamyl phosphate  (cytoplasm)
   Genes: NCAS0A01340 [G0V5F7_NAUCC] or G0VGY0_NAUCC

16. glutamate-5-semialdehyde dehydrogenase (r_0473), EC 1.2.1.41
   H+ + L-gamma-glutamyl phosphate + NADPH -> L-glutamic 5-semialdehyde + NADP(+) + phosphate  (cytoplasm)
   Genes: G0VJM7_NAUCC

17. aldehyde dehydrogenase (acetaldehyde, NADP) (r_0173), EC 1.2.1.4
   acetaldehyde + H2O + NADP(+) -> acetate + 2 H+ + NADPH  (cytoplasm)
   Genes: G0VCK2_NAUCC or G0VJM5_NAUCC or G0VFZ0_NAUCC

18. acetyl-CoA synthetase (arm) (arm_r_0112)
   acetate + ATP + CoA -> pmet_r_0112  (cytoplasm)
   Genes: G0V773_NAUCC or NCAS0C03040 [G0VCT4_NAUCC] or NCAS0B03240 [G0VBT2_NAUCC]

19. acetyl-CoA synthetase (No1) (r_0112No1)
   pmet_r_0112 + 4.1708e-06 prot_G0V773 -> acetyl-CoA + AMP + diphosphate  (cytoplasm)
   Genes: G0V773_NAUCC

20. acetyl-CoA C-acetyltransferase (r_0103), EC 2.3.1.9
   2 acetyl-CoA -> acetoacetyl-CoA + CoA  (cytoplasm)
   Genes: G0VCN0_NAUCC

21. acetyl-CoA C-acetyltransferase (reversible) (r_0103_REV), EC 2.3.1.9
   acetoacetyl-CoA + CoA -> 2 acetyl-CoA  (cytoplasm)
   Genes: G0VCN0_NAUCC

22. homoserine O-trans-acetylase (r_0549), EC 2.3.1.31
   acetyl-CoA + L-homoserine -> CoA + O-acetyl-L-homoserine  (cytoplasm)
   Genes: G0V578_NAUCC

23. cystathionine gamma-synthase (r_0311), EC 2.5.1.48
   L-cysteine + O-acetyl-L-homoserine -> acetate + H+ + L-cystathionine  (cytoplasm)
   Genes: G0V6U0_NAUCC

24. cystathionine g-lyase (r_0310), EC 4.4.1.1
   H2O + L-cystathionine -> 2-oxobutanoate + ammonium + L-cysteine  (cytoplasm)
   Genes: G0VGL5_NAUCC

25. O-succinylhomoserine lyase (L-cysteine) (r_0815), EC 4.4.1.1
   L-cysteine + O-succinyl-L-homoserine -> H+ + L-cystathionine + succinate  (cytoplasm)
   Genes: G0V6U0_NAUCC or G0VGL5_NAUCC

26. O-succinylhomoserine lyase (L-cysteine) (reversible) (r_0815_REV), EC 4.4.1.1
   H+ + L-cystathionine + succinate -> L-cysteine + O-succinyl-L-homoserine  (cytoplasm)
   Genes: G0V6U0_NAUCC or G0VGL5_NAUCC

27. O-acetylhomoserine (thiol)-lyase (r_0812), EC 2.5.1.47, 2.5.1.49
   methanethiol + O-acetyl-L-homoserine -> acetate + H+ + L-methionine  (cytoplasm)
   Genes: G0V6P3_NAUCC

28. O-acetylhomoserine (thiol)-lyase (r_0813), EC 2.5.1.47, 2.5.1.49
   hydrogen sulfide + O-acetyl-L-homoserine -> acetate + H+ + L-homocysteine  (cytoplasm)
   Genes: G0V6P3_NAUCC

29. cystathionine beta-synthase (No1) (r_0309No1)
   L-homocysteine + L-serine + 1.292e-05 prot_G0VDJ0 -> H2O + L-cystathionine  (cytoplasm)
   Genes: G0VDJ0_NAUCC

30. hydroxymethylglutaryl CoA synthase (No1) (r_0559No1)
   acetoacetyl-CoA + acetyl-CoA + H2O + 0.0041646 prot_G0VBZ8 -> 3-hydroxy-3-methylglutaryl-CoA + CoA + H+  (cytoplasm)
   Genes: G0VBZ8_NAUCC

31. hydroxymethylglutaryl CoA reductase (No1) (r_0558No1)
   3-hydroxy-3-methylglutaryl-CoA + 2 H+ + 2 NADPH + 0.0012077 prot_G0V6T0 -> (R)-mevalonate + CoA + 2 NADP(+)  (cytoplasm)
   Genes: G0V6T0_NAUCC

32. mevalonate kinase (atp) (No1) (r_0735No1)
   (R)-mevalonate + ATP + 1.2684e-05 prot_G0VC91 -> (R)-5-phosphomevalonic acid + ADP + H+  (cytoplasm)
   Genes: G0VC91_NAUCC

33. phosphomevalonate kinase (No1) (r_0904No1)
   (R)-5-phosphomevalonic acid + ATP + 2.7233e-05 prot_G0VC81 -> (R)-5-diphosphomevalonic acid + ADP  (cytoplasm)
   Genes: G0VC81_NAUCC

34. mevalonate pyrophoshate decarboxylase (No1) (r_0739No1)
   (R)-5-diphosphomevalonic acid + ATP + 5.6689e-05 prot_G0V6L3 -> ADP + CO2 + isopentenyl diphosphate + phosphate  (cytoplasm)
   Genes: G0V6L3_NAUCC

35. dimethylallyltranstransferase (r_0355), EC 2.5.1.1, 2.5.1.10
   isopentenyl diphosphate + prenyl diphosphate(3-) -> diphosphate + geranyl diphosphate  (cytoplasm)
   Genes: G0VAP1_NAUCC

36. geranyltranstransferase (r_0462), EC 2.5.1.1, 2.5.1.10
   geranyl diphosphate + isopentenyl diphosphate -> farnesyl diphosphate + diphosphate  (cytoplasm)
   Genes: G0VAP1_NAUCC

37. farnesyltranstransferase (r_0373), EC 2.5.1.-, 2.5.1.1, 2.5.1.10, 2.5.1.29
   farnesyl diphosphate + isopentenyl diphosphate -> geranylgeranyl diphosphate + diphosphate  (cytoplasm)
   Genes: G0VCJ4_NAUCC

38. isopentenyl-diphosphate D-isomerase (r_0667), EC 5.3.3.2
   isopentenyl diphosphate -> prenyl diphosphate(3-)  (cytoplasm)
   Genes: G0VCF4_NAUCC

39. isopentenyl-diphosphate D-isomerase (reversible) (r_0667_REV), EC 5.3.3.2
   prenyl diphosphate(3-) -> isopentenyl diphosphate  (cytoplasm)
   Genes: G0VCF4_NAUCC

40. mevalonate kinase (ctp) (No1) (r_0736No1)
   (R)-mevalonate + CTP + 1.2684e-05 prot_G0VC91 -> (R)-5-phosphomevalonic acid + CDP + H+  (cytoplasm)
   Genes: G0VC91_NAUCC

41. nucleoside diphosphate kinase (No1) (r_0795No1)
   ATP + CDP + 1.3323e-07 prot_G0VJE4 -> ADP + CTP  (cytoplasm)
   Genes: G0VJE4_NAUCC

42. mevalonate kinase (gtp) (No1) (r_0737No1)
   (R)-mevalonate + GTP + 1.2684e-05 prot_G0VC91 -> (R)-5-phosphomevalonic acid + GDP + H+  (cytoplasm)
   Genes: G0VC91_NAUCC

43. mevalonate kinase (UTP) (No1) (r_0738No1)
   (R)-mevalonate + UTP + 1.2684e-05 prot_G0VC91 -> (R)-5-phosphomevalonic acid + H+ + UDP  (cytoplasm)
   Genes: G0VC91_NAUCC

44. aldehyde dehydrogenase (indole-3-acetaldehyde, NADP) (r_0177), EC 1.2.1.4
   H2O + indol-3-ylacetaldehyde + NADP(+) -> 2 H+ + indole-3-acetate + NADPH  (cytoplasm)
   Genes: G0VCK2_NAUCC or G0VJM5_NAUCC or G0VFZ0_NAUCC

45. C-3 sterol dehydrogenase (r_0234), EC 1.1.1.170
   NADP(+) + zymosterol intermediate 1c -> CO2 + H+ + NADPH + zymosterol intermediate 2  (cytoplasm)
   Genes: G0V6I7_NAUCC

46. C-3 sterol keto reductase (zymosterol) (r_0237), EC 1.1.1.270
   H+ + NADPH + zymosterol intermediate 2 -> NADP(+) + zymosterol  (cytoplasm)
   Genes: G0V9I6_NAUCC

47. glucose 6-phosphate dehydrogenase (arm) (arm_r_0466)
   D-glucose 6-phosphate + NADP(+) -> pmet_r_0466  (cytoplasm)
   Genes: NCAS0H03590 [G0VJI9_NAUCC] or G0V5B0_NAUCC or NCAS0H03590 [G0VJI9_NAUCC]

48. glucose 6-phosphate dehydrogenase (No1) (r_0466No1)
   pmet_r_0466 + 4.8648e-07 prot_G0VJI9 -> 6-O-phosphono-D-glucono-1,5-lactone + H+ + NADPH  (cytoplasm)
   Genes: NCAS0H03590 [G0VJI9_NAUCC]

49. 6-phosphogluconolactonase (r_0091), EC 3.1.1.31
   6-O-phosphono-D-glucono-1,5-lactone + H2O -> 6-phospho-D-gluconate + H+  (cytoplasm)
   Genes: G0VDT5_NAUCC

50. phosphogluconate dehydrogenase (No1) (r_0889No1)
   6-phospho-D-gluconate + NADP(+) + 3.8052e-06 prot_G0VGR6 -> CO2 + D-ribulose 5-phosphate + NADPH  (cytoplasm)
   Genes: G0VGR6_NAUCC

51. ribose-5-phosphate isomerase (r_0982), EC 5.3.1.6
   D-ribulose 5-phosphate -> ribose-5-phosphate  (cytoplasm)
   Genes: G0VA31_NAUCC

52. phosphoribosylpyrophosphate synthetase (r_0916), EC 2.7.6.1
   ATP + ribose-5-phosphate -> AMP + H+ + PRPP  (cytoplasm)
   Genes: (G0V5T2_NAUCC and G0V946_NAUCC) or (G0V5T2_NAUCC and G0V8L5_NAUCC) or (G0V946_NAUCC and G0VCY8_NAUCC)

53. phosphoribosylpyrophosphate amidotransferase (No1) (r_0915No1)
   H2O + L-glutamine + PRPP + 0.0023148 prot_G0VE34 -> 5-phosphoribosylamine + diphosphate + L-glutamate  (cytoplasm)
   Genes: G0VE34_NAUCC

54. phosphoribosylglycinamidine synthetase (r_0914), EC 6.3.3.1, 6.3.4.13
   5-phosphoribosylamine + ATP + L-glycine -> 5-phospho-ribosyl-glycineamide + ADP + H+ + phosphate  (cytoplasm)
   Genes: G0VF37_NAUCC

55. histidinol-phosphate transaminase (r_0538), EC 2.6.1.9
   3-(imidazol-4-yl)-2-oxopropyl dihydrogen phosphate + L-glutamate -> 2-oxoglutarate + L-histidinol phosphate  (cytoplasm)
   Genes: G0V9W1_NAUCC

56. glutamate synthase (NADH2) (r_0472), EC 1.4.1.14
   2-oxoglutarate + H+ + L-glutamine + NADH -> 2 L-glutamate + NAD  (cytoplasm)
   Genes: G0V927_NAUCC

57. saccharopine dehydrogenase (NADP, L-glutamate forming) (r_0989), EC 1.5.1.10
   H+ + L-allysine + L-glutamate + NADPH -> H2O + L-saccharopine + NADP(+)  (cytoplasm)
   Genes: G0V6M9_NAUCC

58. saccharopine dehydrogenase (NAD, L-lysine forming) (No1) (r_0988No1)
   H2O + L-saccharopine + NAD + 1.4775e-05 prot_G0V7H5 -> 2-oxoglutarate + H+ + L-lysine + NADH  (cytoplasm)
   Genes: G0V7H5_NAUCC

59. phenylalanine transaminase (r_0851), EC 2.6.1.39, 2.6.1.57
   2-oxoglutarate + L-phenylalanine -> keto-phenylpyruvate + L-glutamate  (cytoplasm)
   Genes: G0VF72_NAUCC

60. tryptophan transaminase (r_2118), EC 2.6.1.57, 2.6.1.7
   keto-phenylpyruvate + L-tryptophan -> indole-3-pyruvate + L-phenylalanine  (cytoplasm)
   Genes: G0VA76_NAUCC

61. indole-3-pyruvate decarboxylase (r_0567), EC 4.1.1.-, 4.1.1.1, 4.1.1.43, 4.1.1.74
   H+ + indole-3-pyruvate -> CO2 + indol-3-ylacetaldehyde  (cytoplasm)
   Genes: G0VDV7_NAUCC or G0VDV7_NAUCC or NCAS0A14240 [G0V932_NAUCC] or Naumovozyma_castellii@Seq_4084 or G0V666_NAUCC

62. aldehyde dehydrogenase (tryptophol, NAD) (arm) (arm_r_0186)
   H+ + indol-3-ylacetaldehyde + NADH -> pmet_r_0186  (cytoplasm)
   Genes: G0V924_NAUCC or G0VK69_NAUCC or G0V788_NAUCC or G0VK69_NAUCC

63. aldehyde dehydrogenase (tryptophol, NAD) (No1) (r_0186No1)
   8.0515e-06 prot_G0V924 + pmet_r_0186 -> NAD + tryptophol  (cytoplasm)
   Genes: G0V924_NAUCC

64. aldehyde dehydrogenase (tryptophol, NAD) (No2) (r_0186No2)
   8.0515e-06 prot_G0VK69 + pmet_r_0186 -> NAD + tryptophol  (cytoplasm)
   Genes: G0VK69_NAUCC

65. aldehyde dehydrogenase (tryptophol, NAD) (No3) (r_0186No3)
   8.0515e-06 prot_G0V788 + pmet_r_0186 -> NAD + tryptophol  (cytoplasm)
   Genes: G0V788_NAUCC

66. phenylalanine transaminase (r_2117), EC 2.6.1.57, 2.6.1.7
   L-phenylalanine + pyruvate -> keto-phenylpyruvate + L-alanine  (cytoplasm)
   Genes: G0VA76_NAUCC

67. phenylalanine transaminase (reversible) (r_0851_REV), EC 2.6.1.39, 2.6.1.57
   keto-phenylpyruvate + L-glutamate -> 2-oxoglutarate + L-phenylalanine  (cytoplasm)
   Genes: G0VF72_NAUCC

68. tryptophan transaminase (r_1056), EC 2.6.1.39, 2.6.1.57
   2-oxoglutarate + L-tryptophan -> indole-3-pyruvate + L-glutamate  (cytoplasm)
   Genes: G0VF72_NAUCC

69. tyrosine transaminase (r_1063), EC 2.6.1.39, 2.6.1.57
   3-(4-hydroxyphenyl)pyruvate + L-glutamate -> 2-oxoglutarate + L-tyrosine  (cytoplasm)
   Genes: G0VF72_NAUCC

70. tyrosine transaminase (reversible) (r_1063_REV), EC 2.6.1.39, 2.6.1.57
   2-oxoglutarate + L-tyrosine -> 3-(4-hydroxyphenyl)pyruvate + L-glutamate  (cytoplasm)
   Genes: G0VF72_NAUCC

71. tyrosine transaminase (r_2119), EC 2.6.1.57, 2.6.1.7
   3-(4-hydroxyphenyl)pyruvate + L-alanine -> L-tyrosine + pyruvate  (cytoplasm)
   Genes: G0VA76_NAUCC

72. tyrosine transaminase (reversible) (r_2119_REV), EC 2.6.1.57, 2.6.1.7
   L-tyrosine + pyruvate -> 3-(4-hydroxyphenyl)pyruvate + L-alanine  (cytoplasm)
   Genes: G0VA76_NAUCC

73. alanine glyoxylate aminotransferase (r_0156), EC 2.6.1.44
   glyoxylate + L-alanine -> L-glycine + pyruvate  (cytoplasm)
   Genes: G0VD08_NAUCC

74. glycine hydroxymethyltransferase (reversible) (arm) (arm_r_0502_REV)
   5,10-methylenetetrahydrofolate + H2O + L-glycine -> pmet_r_0502_REV  (cytoplasm)
   Genes: G0VA89_NAUCC or G0VD09_NAUCC

75. glycine hydroxymethyltransferase (reversible) (No1) (r_0502_REVNo1)
   1.7581e-05 prot_G0VA89 + pmet_r_0502_REV -> L-serine + THF  (cytoplasm)
   Genes: G0VA89_NAUCC

76. L-serine deaminase (r_0689), EC 4.3.1.17, 4.3.1.19
   L-serine -> ammonium + pyruvate  (cytoplasm)
   Genes: NCAS0A15330 [G0V9E0_NAUCC] or G0VAW9_NAUCC

77. pyruvate decarboxylase (r_0959), EC 4.1.1.-, 4.1.1.1, 4.1.1.43, 4.1.1.74
   H+ + pyruvate -> acetaldehyde + CO2  (cytoplasm)
   Genes: G0VDV7_NAUCC or G0VDV7_NAUCC or NCAS0A14240 [G0V932_NAUCC] or Naumovozyma_castellii@Seq_4084 or G0V666_NAUCC

78. acetaldehyde condensation (r_0095), EC 4.1.1.-, 4.1.1.1, 4.1.1.43, 4.1.1.74
   2 acetaldehyde -> (R)-acetoin  (cytoplasm)
   Genes: G0VDV7_NAUCC or G0VDV7_NAUCC or NCAS0A14240 [G0V932_NAUCC] or Naumovozyma_castellii@Seq_4084 or G0V666_NAUCC

79. pyruvate decarboxylase (acetoin-forming) (r_0960), EC 4.1.1.-, 4.1.1.1, 4.1.1.43, 4.1.1.74
   acetaldehyde + H+ + pyruvate -> (R)-acetoin + CO2  (cytoplasm)
   Genes: G0VDV7_NAUCC or G0VDV7_NAUCC or NCAS0A14240 [G0V932_NAUCC] or Naumovozyma_castellii@Seq_4084 or G0V666_NAUCC

80. alcohol dehydrogenase, (acetaldehyde to ethanol) (r_2115), EC 1.1.1.1
   acetaldehyde + H+ + NADH -> ethanol + NAD  (cytoplasm)
   Genes: G0VK69_NAUCC or G0V788_NAUCC or G0VK69_NAUCC

81. alcohol dehydrogenase (ethanol to acetaldehyde) (r_0163), EC 1.1.1.1
   ethanol + NAD -> acetaldehyde + H+ + NADH  (cytoplasm)
   Genes: G0VK69_NAUCC or G0V788_NAUCC or G0VK69_NAUCC

82. glycine hydroxymethyltransferase (arm) (arm_r_0502)
   L-serine + THF -> pmet_r_0502  (cytoplasm)
   Genes: G0VA89_NAUCC or G0VD09_NAUCC

83. glycine hydroxymethyltransferase (No1) (r_0502No1)
   pmet_r_0502 + 1.8519e-05 prot_G0VA89 -> 5,10-methylenetetrahydrofolate + H2O + L-glycine  (cytoplasm)
   Genes: G0VA89_NAUCC

84. glycine hydroxymethyltransferase (No2) (r_0502No2)
   pmet_r_0502 + 1.8519e-05 prot_G0VD09 -> 5,10-methylenetetrahydrofolate + H2O + L-glycine  (cytoplasm)
   Genes: G0VD09_NAUCC

85. tryptophan synthase (indoleglycerol phosphate) (No1) (r_1055No1)
   1-C-(indol-3-yl)glycerol 3-phosphate + L-serine + 0.012456 prot_G0VDI0 -> glyceraldehyde 3-phosphate + H2O + L-tryptophan  (cytoplasm)
   Genes: G0VDI0_NAUCC

86. glyceraldehyde-3-phosphate dehydrogenase (arm) (arm_r_0486)
   glyceraldehyde 3-phosphate + NAD + phosphate -> pmet_r_0486  (cytoplasm)
   Genes: G0VDX5_NAUCC or G0VDX5_NAUCC or G0VDX5_NAUCC or NCAS0F04110 [G0VHC2_NAUCC]

87. glyceraldehyde-3-phosphate dehydrogenase (No1) (r_0486No1)
   pmet_r_0486 + 9.5785e-06 prot_G0VDX5 -> 1,3-bisphospho-D-glycerate + H+ + NADH  (cytoplasm)
   Genes: G0VDX5_NAUCC

88. diphosphoglyceromutase (No1) (r_0356No1)
   1,3-bisphospho-D-glycerate + 5.2411e-07 prot_G0VGV0 -> 2,3-bisphospho-D-glyceric acid + H+  (cytoplasm)
   Genes: G0VGV0_NAUCC

89. diphosphoglyceromutase (reversible) (No1) (r_0356_REVNo1)
   2,3-bisphospho-D-glyceric acid + H+ + 5.2411e-07 prot_G0VGV0 -> 1,3-bisphospho-D-glycerate  (cytoplasm)
   Genes: G0VGV0_NAUCC

90. phosphoglycerate kinase (No1) (r_0892No1)
   1,3-bisphospho-D-glycerate + ADP + 2.8842e-07 prot_G0VIH0 -> 3-phosphonato-D-glycerate(3-) + ATP  (cytoplasm)
   Genes: NCAS0G03180 [G0VIH0_NAUCC]

91. phosphoglycerate dehydrogenase (arm) (arm_r_0891)
   3-phosphonato-D-glycerate(3-) + NAD -> pmet_r_0891  (cytoplasm)
   Genes: G0VFZ9_NAUCC or G0V8X7_NAUCC

92. phosphoglycerate dehydrogenase (No1) (r_0891No1)
   pmet_r_0891 + 2.3304e-08 prot_G0VFZ9 -> 3-phospho-hydroxypyruvate + H+ + NADH  (cytoplasm)
   Genes: G0VFZ9_NAUCC

93. phosphoserine transaminase (No1) (r_0918No1)
   3-phospho-hydroxypyruvate + L-glutamate + 1.225e-05 prot_G0VGA6 -> 2-oxoglutarate + 3-phospho-serine  (cytoplasm)
   Genes: G0VGA6_NAUCC

94. aspartate transaminase (arm) (arm_r_0216)
   2-oxoglutarate + L-aspartate -> pmet_r_0216  (cytoplasm)
   Genes: G0V683_NAUCC or G0V6N5_NAUCC

95. aspartate transaminase (No1) (r_0216No1)
   pmet_r_0216 + 8.6266e-07 prot_G0V683 -> L-glutamate + oxaloacetate  (cytoplasm)
   Genes: G0V683_NAUCC

96. 2-aminoadipate transaminase (arm) (arm_r_0018)
   2-oxoadipic acid + L-glutamate -> pmet_r_0018  (cytoplasm)
   Genes: G0V651_NAUCC or G0VF72_NAUCC or G0V7N2_NAUCC

97. 2-aminoadipate transaminase (No1) (r_0018No1)
   pmet_r_0018 + 8.25e-06 prot_G0V651 -> 2-oxoglutarate + L-2-aminoadipate  (cytoplasm)
   Genes: G0V651_NAUCC

98. isoleucine transaminase (No1) (r_0663No1)
   2-oxoglutarate + L-isoleucine + 2.584e-07 prot_G0VL14 -> (S)-3-methyl-2-oxopentanoate + L-glutamate  (cytoplasm)
   Genes: G0VL14_NAUCC

99. 3-methyl-2-oxopentanoate decarboxylase (r_0064), EC 4.1.1.-, 4.1.1.1, 4.1.1.43, 4.1.1.74
   (S)-3-methyl-2-oxopentanoate + H+ -> 2-methylbutanal + CO2  (cytoplasm)
   Genes: G0VDV7_NAUCC or G0VDV7_NAUCC or NCAS0A14240 [G0V932_NAUCC] or Naumovozyma_castellii@Seq_4084 or G0V666_NAUCC

100. aldehyde dehydrogenase (2-methylbutanol, NADP) (r_0168), EC 1.1.1.-, 1.1.1.2
   2-methylbutanal + H+ + NADPH -> 2-methylbutanol + NADP(+)  (cytoplasm)
   Genes: NCAS0C03020 [G0VCT2_NAUCC] or NCAS0D01220 [G0VDR4_NAUCC] or G0VJ37_NAUCC

101. isocitrate dehydrogenase (NADP) (arm) (arm_r_0659)
   isocitrate + NADP(+) -> pmet_r_0659  (cytoplasm)
   Genes: G0V5S1_NAUCC or G0V7I2_NAUCC or G0VHE3_NAUCC

102. isocitrate dehydrogenase (NADP) (No1) (r_0659No1)
   pmet_r_0659 + 4.7646e-06 prot_G0V5S1 -> 2-oxoglutarate + CO2 + NADPH  (cytoplasm)
   Genes: G0V5S1_NAUCC

103. L-erythro-4-hydroxyglutamate:2-oxoglutarate aminotransferase (No1) (r_0681No1)
   2-oxoglutarate + erythro-4-hydroxy-L-glutamic acid + 8.6266e-07 prot_G0V683 -> 4-hydroxy-2-oxoglutarate + L-glutamate  (cytoplasm)
   Genes: G0V683_NAUCC

104. aspartate transaminase (reversible) (arm) (arm_r_0216_REV)
   L-glutamate + oxaloacetate -> pmet_r_0216_REV  (cytoplasm)
   Genes: G0V683_NAUCC or G0V6N5_NAUCC

105. aspartate transaminase (reversible) (No1) (r_0216_REVNo1)
   4.8393e-07 prot_G0V683 + pmet_r_0216_REV -> 2-oxoglutarate + L-aspartate  (cytoplasm)
   Genes: G0V683_NAUCC

106. leucine transaminase (No1) (r_0699No1)
   2-oxoglutarate + L-leucine + 3.0933e-07 prot_G0VL14 -> 4-methyl-2-oxopentanoate + L-glutamate  (cytoplasm)
   Genes: G0VL14_NAUCC

107. 4-methyl-2-oxopentanoate decarboxylase (r_0072), EC 4.1.1.-
   4-methyl-2-oxopentanoate + H+ -> 3-methylbutanal + CO2  (cytoplasm)
   Genes: G0VDV7_NAUCC or G0VDV7_NAUCC or NCAS0A14240 [G0V932_NAUCC] or Naumovozyma_castellii@Seq_4084 or G0V666_NAUCC

108. aldehyde dehydrogenase (isoamyl alcohol, NADP) (r_0181), EC 1.1.1.2
   3-methylbutanal + H+ + NADPH -> isoamylol + NADP(+)  (cytoplasm)
   Genes: NCAS0C03020 [G0VCT2_NAUCC] or NCAS0D01220 [G0VDR4_NAUCC]

109. prephenate dehydrogenase (NADP) (No1) (r_0939No1)
   NADP(+) + prephenate + 1.0562e-05 prot_G0VBE1 -> 3-(4-hydroxyphenyl)pyruvate + CO2 + NADPH  (cytoplasm)
   Genes: G0VBE1_NAUCC

110. aldehyde dehydrogenase (isoamyl alcohol, NAD) (arm) (arm_r_0179)
   3-methylbutanal + H+ + NADH -> pmet_r_0179  (cytoplasm)
   Genes: G0V924_NAUCC or G0VK69_NAUCC or G0V788_NAUCC or G0VK69_NAUCC

111. aldehyde dehydrogenase (isoamyl alcohol, NAD) (No1) (r_0179No1)
   8.0515e-06 prot_G0V924 + pmet_r_0179 -> isoamylol + NAD  (cytoplasm)
   Genes: G0V924_NAUCC

112. aldehyde dehydrogenase (isoamyl alcohol, NAD) (No2) (r_0179No2)
   8.0515e-06 prot_G0VK69 + pmet_r_0179 -> isoamylol + NAD  (cytoplasm)
   Genes: G0VK69_NAUCC

113. aldehyde dehydrogenase (isoamyl alcohol, NAD) (No3) (r_0179No3)
   8.0515e-06 prot_G0V788 + pmet_r_0179 -> isoamylol + NAD  (cytoplasm)
   Genes: G0V788_NAUCC

114. leucine transaminase (reversible) (No1) (r_0699_REVNo1)
   4-methyl-2-oxopentanoate + L-glutamate + 2.584e-07 prot_G0VL14 -> 2-oxoglutarate + L-leucine  (cytoplasm)
   Genes: G0VL14_NAUCC

115. ornithine transaminase (No1) (r_0819No1)
   2-oxoglutarate + ornithine + 6.4599e-05 prot_G0VKY5 -> L-glutamate + L-glutamic 5-semialdehyde  (cytoplasm)
   Genes: G0VKY5_NAUCC

116. isoleucine transaminase (reversible) (No1) (r_0663_REVNo1)
   (S)-3-methyl-2-oxopentanoate + L-glutamate + 2.584e-07 prot_G0VL14 -> 2-oxoglutarate + L-isoleucine  (cytoplasm)
   Genes: G0VL14_NAUCC

117. valine transaminase (No1) (r_1087No1)
   2-oxoglutarate + L-valine + 2.2474e-07 prot_G0VL14 -> 3-methyl-2-oxobutanoate + L-glutamate  (cytoplasm)
   Genes: G0VL14_NAUCC

118. 3-methyl-2-oxobutanoate decarboxylase (r_0062), EC 4.1.1.-, 4.1.1.1, 4.1.1.43, 4.1.1.74
   3-methyl-2-oxobutanoate + H+ -> CO2 + isobutyraldehyde  (cytoplasm)
   Genes: G0VDV7_NAUCC or G0VDV7_NAUCC or NCAS0A14240 [G0V932_NAUCC] or Naumovozyma_castellii@Seq_4084 or G0V666_NAUCC

119. aldehyde dehydrogenase (isobutyl alcohol, NADP) (r_0184), EC 1.1.1.2
   H+ + isobutyraldehyde + NADPH -> isobutanol + NADP(+)  (cytoplasm)
   Genes: NCAS0C03020 [G0VCT2_NAUCC] or NCAS0D01220 [G0VDR4_NAUCC]

120. aldehyde dehydrogenase (isobutyl alcohol, NAD) (arm) (arm_r_0182)
   H+ + isobutyraldehyde + NADH -> pmet_r_0182  (cytoplasm)
   Genes: G0V924_NAUCC or G0VK69_NAUCC or G0V788_NAUCC or G0VK69_NAUCC

121. aldehyde dehydrogenase (isobutyl alcohol, NAD) (No1) (r_0182No1)
   8.0515e-06 prot_G0V924 + pmet_r_0182 -> isobutanol + NAD  (cytoplasm)
   Genes: G0V924_NAUCC

122. aldehyde dehydrogenase (isobutyl alcohol, NAD) (No2) (r_0182No2)
   8.0515e-06 prot_G0VK69 + pmet_r_0182 -> isobutanol + NAD  (cytoplasm)
   Genes: G0VK69_NAUCC

123. aldehyde dehydrogenase (isobutyl alcohol, NAD) (No3) (r_0182No3)
   8.0515e-06 prot_G0V788 + pmet_r_0182 -> isobutanol + NAD  (cytoplasm)
   Genes: G0V788_NAUCC

124. valine transaminase (reversible) (No1) (r_1087_REVNo1)
   3-methyl-2-oxobutanoate + L-glutamate + 2.584e-07 prot_G0VL14 -> 2-oxoglutarate + L-valine  (cytoplasm)
   Genes: G0VL14_NAUCC

125. 2-aminoadipate transaminase (reversible) (arm) (arm_r_0018_REV)
   2-oxoglutarate + L-2-aminoadipate -> pmet_r_0018_REV  (cytoplasm)
   Genes: G0V651_NAUCC or G0VF72_NAUCC or G0V7N2_NAUCC

126. 2-aminoadipate transaminase (reversible) (No1) (r_0018_REVNo1)
   8.25e-06 prot_G0V651 + pmet_r_0018_REV -> 2-oxoadipic acid + L-glutamate  (cytoplasm)
   Genes: G0V651_NAUCC

127. 2-aminoadipate transaminase (reversible) (No2) (r_0018_REVNo2)
   8.25e-06 prot_G0VF72 + pmet_r_0018_REV -> 2-oxoadipic acid + L-glutamate  (cytoplasm)
   Genes: G0VF72_NAUCC

128. 2-aminoadipate transaminase (reversible) (No3) (r_0018_REVNo3)
   8.25e-06 prot_G0V7N2 + pmet_r_0018_REV -> 2-oxoadipic acid + L-glutamate  (cytoplasm)
   Genes: G0V7N2_NAUCC

129. phosphoribosyl amino imidazolesuccinocarbozamide synthetase (r_0908), EC 6.3.2.6
   ATP + L-aspartate + phosphoribosyl-carboxy-aminoimidazole -> 5'-phosphoribosyl-4-(N-succinocarboxamide)-5-aminoimidazole + ADP + H+ + phosphate  (cytoplasm)
   Genes: G0VK20_NAUCC

130. adenylosuccinate lyase (AICAR) (No1) (r_0151No1)
   5'-phosphoribosyl-4-(N-succinocarboxamide)-5-aminoimidazole + 0.00015964 prot_G0VKR1 -> AICAR + fumarate  (cytoplasm)
   Genes: G0VKR1_NAUCC

131. phosphoribosylaminoimidazolecarboxamide formyltransferase (r_0912), EC 2.1.2.3, 3.5.4.10
   10-formyl-THF + AICAR -> phosphoribosyl-formamido-carboxamide + THF  (cytoplasm)
   Genes: NCAS0F01880 [G0VGQ1_NAUCC] or NCAS0F01880 [G0VGQ1_NAUCC]

132. fumarase, cytoplasmic (r_0452), EC 4.2.1.2
   fumarate + H2O -> (S)-malate  (cytoplasm)
   Genes: G0VE52_NAUCC

133. fumarase, cytoplasmic (reversible) (r_0452_REV), EC 4.2.1.2
   (S)-malate -> fumarate + H2O  (cytoplasm)
   Genes: G0VE52_NAUCC

134. argininosuccinate lyase (reversible) (r_0207_REV), EC 4.3.2.1
   fumarate + L-arginine -> (N(omega)-L-arginino)succinic acid  (cytoplasm)
   Genes: G0V7L2_NAUCC

135. argininosuccinate lyase (r_0207), EC 4.3.2.1
   (N(omega)-L-arginino)succinic acid -> fumarate + L-arginine  (cytoplasm)
   Genes: G0V7L2_NAUCC

136. adenylosuccinate lyase (reversible) (No1) (r_0152_REVNo1)
   AMP + fumarate + 0.00015964 prot_G0VKR1 -> adenylo-succinate  (cytoplasm)
   Genes: G0VKR1_NAUCC

137. adenylosuccinate lyase (No1) (r_0152No1)
   adenylo-succinate + 0.00015964 prot_G0VKR1 -> AMP + fumarate  (cytoplasm)
   Genes: G0VKR1_NAUCC

138. arginase (No1) (r_0206No1)
   H2O + L-arginine + 5.1728e-07 prot_G0VCG1 -> ornithine + urea  (cytoplasm)
   Genes: G0VCG1_NAUCC

139. ornithine carbamoyltransferase (r_0816), EC 2.1.3.3
   carbamoyl phosphate + ornithine -> H+ + L-citrulline + phosphate  (cytoplasm)
   Genes: G0V7Q0_NAUCC

140. argininosuccinate synthase (No1) (r_0208No1)
   ATP + L-aspartate + L-citrulline + 0.0003575 prot_G0VCZ3 -> (N(omega)-L-arginino)succinic acid + AMP + diphosphate + H+  (cytoplasm)
   Genes: NCAS0C03640 [G0VCZ3_NAUCC]

141. argininosuccinate synthase (reversible) (No1) (r_0208_REVNo1)
   (N(omega)-L-arginino)succinic acid + AMP + diphosphate + H+ + 0.0003575 prot_G0VCZ3 -> ATP + L-aspartate + L-citrulline  (cytoplasm)
   Genes: NCAS0C03640 [G0VCZ3_NAUCC]

142. aspartate kinase (No1) (r_0215No1)
   ATP + L-aspartate + 1.2237e-06 prot_G0VFW2 -> 4-phospho-L-aspartate + ADP  (cytoplasm)
   Genes: G0VFW2_NAUCC

143. aspartate-semialdehyde dehydrogenase (r_0219), EC 1.2.1.11
   4-phospho-L-aspartate + H+ + NADPH -> L-aspartate 4-semialdehyde + NADP(+) + phosphate  (cytoplasm)
   Genes: G0VBU8_NAUCC

144. homoserine dehydrogenase (NADH) (No1) (r_0546No1)
   H+ + L-aspartate 4-semialdehyde + NADH + 1.2302e-05 prot_G0V6U9 -> L-homoserine + NAD  (cytoplasm)
   Genes: G0V6U9_NAUCC

145. homoserine dehydrogenase (NADP) (No1) (r_0547No1)
   H+ + L-aspartate 4-semialdehyde + NADPH + 1.2302e-05 prot_G0V6U9 -> L-homoserine + NADP(+)  (cytoplasm)
   Genes: G0V6U9_NAUCC

146. ornithine decarboxylase (r_0817), EC 4.1.1.17
   H+ + ornithine -> CO2 + putrescine  (cytoplasm)
   Genes: G0V5T4_NAUCC

147. malate dehydrogenase, cytoplasmic (No1) (r_0714No1)
   (S)-malate + NAD + 1.5432e-05 prot_G0VD84 -> H+ + NADH + oxaloacetate  (cytoplasm)
   Genes: G0VD84_NAUCC

148. phosphoenolpyruvate carboxykinase (r_0884), EC 4.1.1.49
   ATP + oxaloacetate -> ADP + CO2 + phosphoenolpyruvate  (cytoplasm)
   Genes: G0V5Y5_NAUCC

149. enolase (reversible) (r_0366_REV), EC 4.2.1.11
   H2O + phosphoenolpyruvate -> 2-phospho-D-glyceric acid  (cytoplasm)
   Genes: NCAS0C05630 [G0VDJ1_NAUCC] or G0VDS4_NAUCC

150. enolase (r_0366), EC 4.2.1.11
   2-phospho-D-glyceric acid -> H2O + phosphoenolpyruvate  (cytoplasm)
   Genes: NCAS0C05630 [G0VDJ1_NAUCC] or G0VDS4_NAUCC

151. 3-deoxy-D-arabino-heptulosonate 7-phosphate synthetase (arm) (arm_r_0042)
   D-erythrose 4-phosphate + H2O + phosphoenolpyruvate -> pmet_r_0042  (cytoplasm)
   Genes: G0VIU8_NAUCC or G0V816_NAUCC

152. 3-deoxy-D-arabino-heptulosonate 7-phosphate synthetase (No1) (r_0042No1)
   2.3742e-05 prot_G0VIU8 + pmet_r_0042 -> 7-phospho-2-dehydro-3-deoxy-D-arabino-heptonic acid + phosphate  (cytoplasm)
   Genes: G0VIU8_NAUCC

153. 3-dehydroquinate synthase (arm) (arm_r_0040)
   7-phospho-2-dehydro-3-deoxy-D-arabino-heptonic acid -> pmet_r_0040  (cytoplasm)
   Genes: G0VBX7_NAUCC or NCAS0B05170 [G0V9I5_NAUCC]

154. 3-dehydroquinate synthase (No1) (r_0040No1)
   8.2672e-06 prot_G0VBX7 + pmet_r_0040 -> 3-dehydroquinate + phosphate  (cytoplasm)
   Genes: G0VBX7_NAUCC

155. 3-dehydroquinate dehydratase (arm) (arm_r_0039)
   3-dehydroquinate -> pmet_r_0039  (cytoplasm)
   Genes: G0VBX7_NAUCC or NCAS0B05170 [G0V9I5_NAUCC]

156. 3-dehydroquinate dehydratase (No1) (r_0039No1)
   pmet_r_0039 + 8.2672e-06 prot_G0VBX7 -> 3-dehydroshikimate + H2O  (cytoplasm)
   Genes: G0VBX7_NAUCC

157. shikimate dehydrogenase (arm) (arm_r_0996)
   3-dehydroshikimate + H+ + NADPH -> pmet_r_0996  (cytoplasm)
   Genes: G0VBX7_NAUCC or NCAS0B05170 [G0V9I5_NAUCC]

158. shikimate dehydrogenase (No1) (r_0996No1)
   8.2672e-06 prot_G0VBX7 + pmet_r_0996 -> NADP(+) + shikimate  (cytoplasm)
   Genes: G0VBX7_NAUCC

159. shikimate kinase (arm) (arm_r_0997)
   ATP + shikimate -> pmet_r_0997  (cytoplasm)
   Genes: G0VBX7_NAUCC or NCAS0B05170 [G0V9I5_NAUCC]

160. shikimate kinase (No1) (r_0997No1)
   8.2672e-06 prot_G0VBX7 + pmet_r_0997 -> 3-phosphoshikimic acid + ADP + H+  (cytoplasm)
   Genes: G0VBX7_NAUCC

161. 3-phosphoshikimate 1-carboxyvinyltransferase (arm) (arm_r_0065)
   3-phosphoshikimic acid + phosphoenolpyruvate -> pmet_r_0065  (cytoplasm)
   Genes: G0VBX7_NAUCC or NCAS0B05170 [G0V9I5_NAUCC]

162. 3-phosphoshikimate 1-carboxyvinyltransferase (No1) (r_0065No1)
   8.2672e-06 prot_G0VBX7 + pmet_r_0065 -> 5-O-(1-carboxyvinyl)-3-phosphoshikimic acid + phosphate  (cytoplasm)
   Genes: G0VBX7_NAUCC

163. chorismate synthase (No1) (r_0279No1)
   5-O-(1-carboxyvinyl)-3-phosphoshikimic acid + 0.00031928 prot_G0VEW0 -> chorismate + phosphate  (cytoplasm)
   Genes: G0VEW0_NAUCC

164. anthranilate synthase (r_0203), EC 4.1.3.27
   chorismate + L-glutamine -> anthranilate + H+ + L-glutamate + pyruvate  (cytoplasm)
   Genes: G0V938_NAUCC and G0VHD7_NAUCC

165. chorismate mutase (No1) (r_0278No1)
   chorismate + 7.6947e-07 prot_G0V867 -> prephenate  (cytoplasm)
   Genes: G0V867_NAUCC

166. prephenate dehydratase (r_0938), EC 4.2.1.51
   H+ + prephenate -> CO2 + H2O + keto-phenylpyruvate  (cytoplasm)
   Genes: G0VFE0_NAUCC

167. phenylalanine transaminase (reversible) (r_2117_REV), EC 2.6.1.57, 2.6.1.7
   keto-phenylpyruvate + L-alanine -> L-phenylalanine + pyruvate  (cytoplasm)
   Genes: G0VA76_NAUCC

168. 3-phosphoshikimate 1-carboxyvinyltransferase (No2) (r_0065No2)
   8.2672e-06 prot_G0V9I5 + pmet_r_0065 -> 5-O-(1-carboxyvinyl)-3-phosphoshikimic acid + phosphate  (cytoplasm)
   Genes: NCAS0B05170 [G0V9I5_NAUCC]

169. shikimate kinase (No2) (r_0997No2)
   0.00018519 prot_G0V9I5 + pmet_r_0997 -> 3-phosphoshikimic acid + ADP + H+  (cytoplasm)
   Genes: NCAS0B05170 [G0V9I5_NAUCC]

170. shikimate dehydrogenase (No2) (r_0996No2)
   2.898e-06 prot_G0V9I5 + pmet_r_0996 -> NADP(+) + shikimate  (cytoplasm)
   Genes: NCAS0B05170 [G0V9I5_NAUCC]

171. 3-dehydroquinate dehydratase (No2) (r_0039No2)
   pmet_r_0039 + 2.2222e-06 prot_G0V9I5 -> 3-dehydroshikimate + H2O  (cytoplasm)
   Genes: NCAS0B05170 [G0V9I5_NAUCC]

172. 3-dehydroquinate synthase (No2) (r_0040No2)
   2.2222e-06 prot_G0V9I5 + pmet_r_0040 -> 3-dehydroquinate + phosphate  (cytoplasm)
   Genes: NCAS0B05170 [G0V9I5_NAUCC]

173. 3-deoxy-D-arabino-heptulosonate 7-phosphate synthetase (No2) (r_0042No2)
   2.3742e-05 prot_G0V816 + pmet_r_0042 -> 7-phospho-2-dehydro-3-deoxy-D-arabino-heptonic acid + phosphate  (cytoplasm)
   Genes: G0V816_NAUCC